Protein biosynthesis > translation initiation > mRNA loading
Dioscorea dumetorum, MapMan bin assignment (PLAZA 5.0)

Identifier: 17.4.2
Parent bin: Protein biosynthesis > translation initiation
Child terms with annotated genes: Protein biosynthesis > translation initiation > mRNA loading > mRNA unwinding factor (eIF4A) (3); Protein biosynthesis > translation initiation > mRNA loading > mRNA unwinding factor (eIF4B) (2); Protein biosynthesis > translation initiation > mRNA loading > eIF4F mRNA unwinding complex (3); Protein biosynthesis > translation initiation > mRNA loading > eIF-iso4F unwinding complex (7); Protein biosynthesis > translation initiation > mRNA loading > mRNA poly-A-tail binding factor (PABP) (11); Protein biosynthesis > translation initiation > mRNA loading > RNA-cap-binding factor (4EHP) (1)

Protein biosynthesis > translation initiation > mRNA loading > mRNA unwinding factor (eIF4A) (3):
DDU500G0140 DDU635G0014 DDU521G0086

Protein biosynthesis > translation initiation > mRNA loading > mRNA unwinding factor (eIF4B) (2):
DDU740G0008, DDU739G0498

Protein biosynthesis > translation initiation > mRNA loading > eIF4F mRNA unwinding complex (3):
DDU643G0069 DDU618G0001 DDU643G0024

Protein biosynthesis > translation initiation > mRNA loading > eIF-iso4F unwinding complex (7):
DDU506G0019, DDU430G0152, DDU088G0054, DDU094G0008, DDU845G0024, DDU170G0021, DDU091G0006

Protein biosynthesis > translation initiation > mRNA loading > mRNA poly-A-tail binding factor (PABP) (11):
- DDU500G0414
- DDU812G0003
- DDU624G0030
- DDU775G0249
- DDU521G0113
- DDU613G0504
- DDU693G0172
- DDU911G0025
- DDU525G0002
- DDU506G0313
- DDU430G0160

Protein biosynthesis > translation initiation > mRNA loading > RNA-cap-binding factor (4EHP) (1):
- DDU801G0094
